Histidine biosynthesis in Porphyrobacter LM 6

Genome GCF_001720465.1 (Alphaproteobacteria); 9 of 11 orthologous groups present.

- PrsA, Phosphoribosylpyrophosphate synthetase (COG0462; EC 2.7.6.1): BG023_RS01020 (WP_069308797.1, 311 aa)
  D-ribose 5-phosphate + ATP = 5-phospho-alpha-D-ribose 1-diphosphate + AMP + H(+)
- HisG, ATP phosphoribosyltransferase (COG0040; EC 2.4.2.17): BG023_RS07025 (WP_069309830.1, 225 aa)
  1-(5-phospho-beta-D-ribosyl)-ATP + diphosphate = 5-phospho-alpha-D-ribose 1-diphosphate + ATP
- HisI2, Phosphoribosyl-ATP pyrophosphohydrolase (COG0140; EC 3.6.1.31): BG023_RS04785 (WP_069309445.1, 104 aa)
  1-(5-phospho-beta-D-ribosyl)-ATP + H2O = 1-(5-phospho-beta-D-ribosyl)-5'-AMP + diphosphate + H(+)
- HisI1, Phosphoribosyl-AMP cyclohydrolase (COG0139; EC 3.5.4.19): BG023_RS09355 (WP_069310203.1, 132 aa)
  1-(5-phospho-beta-D-ribosyl)-5'-AMP + H2O = 1-(5-phospho-beta-D-ribosyl)-5-[(5-phospho-beta-D-ribosylamino)methylideneamino]imidazole-4-carboxamide
- HisA, Phosphoribosylformimino-5-aminoimidazole carboxamide ribonucleotide (ProFAR) isomerase (COG0106; EC 5.3.1.16): BG023_RS04775 (WP_069309443.1, 243 aa)
  1-(5-phospho-beta-D-ribosyl)-5-[(5-phospho-beta-D-ribosylamino)methylideneamino]imidazole-4-carboxamide = 5-[(5-phospho-1-deoxy-D-ribulos-1-ylimino)methylamino]-1-(5-phospho-beta-D-ribosyl)imidazole-4-carboxamide
- HisF, Imidazole glycerol-phosphate, synthase subunit (COG0107; EC 4.3.2.10): BG023_RS04780 (WP_069309444.1, 254 aa)
  5-[(5-phospho-1-deoxy-D-ribulos-1-ylimino)methylamino]-1-(5-phospho-beta-D-ribosyl)imidazole-4-carboxamide + L-glutamine = D-erythro-1-(imidazol-4-yl)glycerol 3-phosphate + 5-amino-1-(5-phospho-beta-D-ribosyl)imidazole-4-carboxamide + L-glutamate + H(+)
- HisH, Imidazole glycerol-phosphate synthase, glutamine amidotransferase subunit (COG0118; EC 4.3.2.10): BG023_RS04770 (WP_069309442.1, 208 aa)
  5-[(5-phospho-1-deoxy-D-ribulos-1-ylimino)methylamino]-1-(5-phospho-beta-D-ribosyl)imidazole-4-carboxamide + L-glutamine = D-erythro-1-(imidazol-4-yl)glycerol 3-phosphate + 5-amino-1-(5-phospho-beta-D-ribosyl)imidazole-4-carboxamide + L-glutamate + H(+)
- HisB2, Imidazole glycerol-phosphate dehydratase (COG0131; EC 4.2.1.19): BG023_RS04760 (WP_069309441.1, 206 aa)
  D-erythro-1-(imidazol-4-yl)glycerol 3-phosphate = 3-(imidazol-4-yl)-2-oxopropyl phosphate + H2O
- HisD, Histidinol dehydrogenase (COG0141; EC 1.1.1.23): BG023_RS07020 (WP_069309829.1, 431 aa)
  L-histidinol + 2 NAD(+) + H2O = L-histidine + 2 NADH + 3 H(+)
Not found in this genome: HisB1/GmhB (COG0241), HIS2 (COG1387)
